# Arginine biosynthesis - Rhizobium sp. Kim5
KEGG pathway rhk00220
Organism: Rhizobium sp. Kim5 (Prokaryotes > Bacteria > Alphaproteobacteria > Rhizobium)
Projected from a reference pathway through KEGG orthologs, so not all of it need apply to this organism.
Class: Metabolism > Amino acid metabolism

[Ornithine biosynthesis, glutamate => ornithine (module M00028, complete in this genome)]
(1) L-Glutamate => N-Acetyl-L-glutamate. Acetyl-CoA + L-Glutamate <=> CoA + N-Acetyl-L-glutamate (R00259, EC 2.3.1.1). Catalysed by glutamate N-acetyltransferase / amino-acid N-acetyltransferase: argJ (Kim5_CH04116).
(2) N-Acetyl-L-glutamate => N-Acetyl-L-glutamate 5-phosphate. ATP + N-Acetyl-L-glutamate <=> ADP + N-Acetyl-L-glutamate 5-phosphate (R02649, EC 2.7.2.8). Catalysed by acetylglutamate kinase: argB (Kim5_CH00449).
(3) N-Acetyl-L-glutamate 5-phosphate => N-Acetyl-L-glutamate 5-semialdehyde. N-Acetyl-L-glutamate 5-semialdehyde + Orthophosphate + NADP+ <=> N-Acetyl-L-glutamate 5-phosphate + NADPH + H+ (R03443, EC 1.2.1.38). Catalysed by N-acetyl-gamma-glutamyl-phosphate reductase: argC (Kim5_CH01693).
(4) N-Acetyl-L-glutamate 5-semialdehyde => N-Acetylornithine. N-Acetylornithine + 2-Oxoglutarate <=> N-Acetyl-L-glutamate 5-semialdehyde + L-Glutamate (R02283, EC 2.6.1.11). Catalysed by acetylornithine/N-succinyldiaminopimelate aminotransferase: argD (Kim5_CH00550).
(5) N-Acetylornithine => L-Ornithine. N-Acetylornithine + H2O <=> Acetate + L-Ornithine (R00669, EC 3.5.1.16). Catalysed by acetylornithine deacetylase: argE (Kim5_PC00328). Alternatively: N-Acetylornithine + L-Glutamate <=> L-Ornithine + N-Acetyl-L-glutamate (R02282, EC 2.3.1.35). Catalysed by glutamate N-acetyltransferase / amino-acid N-acetyltransferase: argJ.

[Arginine biosynthesis, ornithine => arginine (module M00844, complete in this genome)]
(1) Carbamoyl phosphate + L-Ornithine => L-Citrulline. Carbamoyl phosphate + L-Ornithine <=> Orthophosphate + L-Citrulline (R01398, EC 2.1.3.3). Catalysed by ornithine carbamoyltransferase: argF (Kim5_CH00551).
(2) L-Citrulline + L-Aspartate => N-(L-Arginino)succinate. ATP + L-Citrulline + L-Aspartate <=> AMP + Diphosphate + N-(L-Arginino)succinate (R01954, EC 6.3.4.5). Catalysed by argininosuccinate synthase: argG-1 (Kim5_CH02732), argG-2 (Kim5_CH04288).
(3) N-(L-Arginino)succinate => L-Arginine + Fumarate. N-(L-Arginino)succinate <=> Fumarate + L-Arginine (R01086, EC 4.3.2.1). Catalysed by argininosuccinate lyase: argH (Kim5_CH04145).

[Ornithine-ammonia cycle (module M00978, partly present)]
(1) Ammonia => L-Glutamine. ATP + L-Glutamate + Ammonia <=> ADP + Orthophosphate + L-Glutamine (R00253, EC 6.3.1.2). Catalysed by glutamine synthetase: Kim5_CH00730, Kim5_CH03102, glnII (Kim5_CH03372), glnA (Kim5_CH02213), Kim5_CH01483.
(2) L-Glutamine => Carbamoyl phosphate. 2 ATP + L-Glutamine + HCO3- + H2O <=> 2 ADP + Orthophosphate + L-Glutamate + Carbamoyl phosphate (R00575, EC 6.3.5.5). Catalysed by carbamoyl-phosphate synthase large subunit: carB (Kim5_CH03233); carbamoyl-phosphate synthase small subunit: carA (Kim5_CH03221).
(3) Carbamoyl phosphate => L-Citrulline. Reaction R01398 (argF), as in step 1 of module M00844.
(4) L-Citrulline => N-(L-Arginino)succinate. Reaction R01954 (argG-1, argG-2), as in step 2 of module M00844.
(5) N-(L-Arginino)succinate => L-Arginine. Reaction R01086 (argH), as in step 3 of module M00844.
(6) L-Arginine => CO2 + Ammonia. Reaction R13308. No gene is listed for this step.

[Further reactions]
  N-Acetyl-L-citrulline => L-Citrulline. N-Acetyl-L-citrulline + H2O <=> Acetate + L-Citrulline (R09107, EC 3.5.1.16). Catalysed by acetylornithine deacetylase: argE.
  L-Arginine => L-Ornithine + Urea. L-Arginine + H2O <=> L-Ornithine + Urea (R00551, EC 3.5.3.1). Catalysed by arginase: arcB (Kim5_CH04209).
  L-Glutamate <=> Ammonia. L-Glutamate + NAD+ + H2O <=> 2-Oxoglutarate + Ammonia + NADH + H+ (R00243, EC 1.4.1.2). Catalysed by glutamate dehydrogenase: gdhB (Kim5_CH04470).
  L-Glutamine => Ammonia. L-Glutamine + H2O <=> L-Glutamate + Ammonia (R00256, EC 3.5.1.2, 6.3.5.5). Catalysed by glutaminase: glsA (Kim5_CH02433); carbamoyl-phosphate synthase large subunit: carB; carbamoyl-phosphate synthase small subunit: carA; phosphoribosylformylglycinamidine synthase subunit PurQ / glutaminase: purQ (Kim5_CH02417).
  Urea <=> Urea-1-carboxylate. ATP + Urea + HCO3- <=> ADP + Orthophosphate + Urea-1-carboxylate (R00774, EC 6.3.4.6). Catalysed by urea/guanidine carboxylase: Kim5_CH03748.
  Urea-1-carboxylate => CO2. Urea-1-carboxylate + H2O <=> 2 CO2 + 2 Ammonia (R00005, EC 3.5.1.54). Catalysed by allophanate hydrolase: Kim5_CH03749.
  Urea => Ammonia + HCO3-. Urea + 2 H2O <=> HCO3- + 2 Ammonia (R13420, EC 3.5.1.5). Catalysed by urease subunit alpha: ureC (Kim5_CH03580); urease subunit beta: ureB (Kim5_CH03583); urease subunit gamma: ureA (Kim5_CH03585).
  2-Oxoglutarate => L-Glutamate. L-Aspartate + 2-Oxoglutarate <=> Oxaloacetate + L-Glutamate (R00355, EC 2.6.1.1). Catalysed by aspartate aminotransferase: aatA-1 (Kim5_CH03258), aatA-2 (Kim5_PD00601).

[Modules complete in this genome]
  Ornithine biosynthesis, glutamate => ornithine (M00028)
  Arginine biosynthesis, ornithine => arginine (M00844)
